Alpha-ribazole biosynthesis in Gluconacetobacter diazotrophicus PA1 5

Class: Nucleoside biosynthesis. Proteins placed by automatic annotation (unreviewed entries).

Sub-pathway: alpha-ribazole from 5,6-dimethylbenzimidazole
Step 1 of 2: nicotinate-nucleotide--dimethylbenzimidazole phosphoribosyltransferase (EC 2.4.2.21). Genes: cobT (GDI0845, A9HBA3)
  5,6-dimethylbenzimidazole + nicotinate beta-D-ribonucleotide = alpha-ribazole 5'-phosphate + nicotinate + H(+) [RHEA:11196]
